EMBL GEMs Streptococcus minor DSM 17118: Cysteine Metabolism
Organism: Streptococcus minor DSM 17118
9 reactions and 8 genes.
The model file names no subsystems; reactions are grouped by the subsystem or pathway that their identifiers have in BiGG, VMH, KEGG or MetaCyc, so a group may be only a fragment of its pathway.

reaction | equation | compartment | EC | gene rule | PMID
Alanyl aminopeptidase (cys-gly) | Cys-Gly + H2O -> L-Cysteine + Glycine | cytosol | 3.4.13.18 | WP_018166367.1 or WP_018166846.1 or WP_018167415.1 | -
Cysteine synthase  Thiosulfate | O-Acetyl-L-serine + Reduced thioredoxin + Thiosulfate <-> Acetate + L-Cysteine + H+ + Sulfite + Oxidized thioredoxin | cytosol | 2.5.1.47, 2.5.1.49, 4.2.99.8 | WP_018166004.1 | -
Cysteine desulfurase | L-Cysteine -> L-Alanine + Sulfur | cytosol | - | WP_018167415.1 | -
Sulfite reductase  NADPH2 | 5 H+ + 3 NADPH + Sulfite -> 3 H2O + Hydrogen sulfide + 3 NADP+ | cytosol | 1.8.1.2 | WP_018166286.1 | -
Cysteine synthase | O-Acetyl-L-serine + Hydrogen sulfide -> Acetate + L-Cysteine + H+ | cytosol | 2.5.1.65 | WP_018166004.1 | -
Cysteine synthase | O-Acetyl-L-serine + Hydrogen sulfide -> Acetate + L-Cysteine | cytosol | 2.5.1.47, 2.5.1.65 | WP_018166004.1 | -
Sulfate adenyltransferase | ATP + GTP + H2O + Sulfate -> Adenosine 5'-phosphosulfate + GDP + Phosphate + Diphosphate | cytosol | 2.7.7.4 | WP_018167097.1 | -
Serine O-acetyltransferase | Acetyl-CoA + L-Serine <-> O-Acetyl-L-serine + CoA | cytosol | 2.3.1.30 | WP_018166619.1 | -
O-acetyl-L-serine sulfhydrylase | O-Acetyl-L-serine + Thiosulfate -> Acetate + S-Sulfo-L-cysteine | cytosol | 2.5.1.47 | WP_018166004.1 or WP_018167640.1 | -